Pinene, camphor and geraniol degradation - Mycobacteroides salmoniphilum
KEGG pathway msal00907
Organism: Mycobacteroides salmoniphilum (Prokaryotes > Bacteria > Actinomycetota > Mycobacteroides)
Derived from the reference map by orthology, which does not show that the pathway is active here.
Class: Metabolism > Metabolism of terpenoids and polyketides

Reactions:
- 3-Hydroxy-3-(4-methylpent-3-en-1-yl)glutaryl-CoA => 7-Methyl-3-oxo-6-octenoyl-CoA. 3-Hydroxy-3-(4-methylpent-3-en-1-yl)glutaryl-CoA <=> 7-Methyl-3-oxo-6-octenoyl-CoA + Acetate (R08090, EC 4.1.3.4). Catalysed by hydroxymethylglutaryl-CoA lyase: yngG (DSM43276_04473).
- 7-Methyl-3-oxo-6-octenoyl-CoA => 5-Methylhex-4-enoyl-CoA. 7-Methyl-3-oxo-6-octenoyl-CoA + CoA <=> 5-Methylhex-4-enoyl-CoA + Acetyl-CoA (R08091, EC 2.3.1.16). Catalysed by acetyl-CoA acyltransferase: pcaF_1 (DSM43276_00330), pcaF_2 (DSM43276_00518), fadA_1 (DSM43276_00530), fadI_1 (DSM43276_00844), paaJ (DSM43276_01624), fadA_4 (DSM43276_03276).
- (2E)-5-Methylhexa-2,4-dienoyl-CoA => 3-Hydroxy-5-methylhex-4-enoyl-CoA. (2E)-5-Methylhexa-2,4-dienoyl-CoA + H2O <=> 3-Hydroxy-5-methylhex-4-enoyl-CoA (R08093, EC 4.2.1.17). Catalysed by enoyl-CoA hydratase: echA8_3 (DSM43276_01053), echA8_4 (DSM43276_02438), DSM43276_03173; 3-hydroxyacyl-CoA dehydrogenase / enoyl-CoA hydratase / 3-hydroxybutyryl-CoA epimerase: fadJ (DSM43276_00715).
- 3-Hydroxy-5-methylhex-4-enoyl-CoA => 5-Methyl-3-oxo-4-hexenoyl-CoA. 3-Hydroxy-5-methylhex-4-enoyl-CoA + NAD+ <=> 5-Methyl-3-oxo-4-hexenoyl-CoA + NADH + H+ (R08094, EC 1.1.1.35). Catalysed by 3-hydroxyacyl-CoA dehydrogenase / enoyl-CoA hydratase / 3-hydroxybutyryl-CoA epimerase: fadJ.
- 5-Methyl-3-oxo-4-hexenoyl-CoA => 3-Methylcrotonyl-CoA. 5-Methyl-3-oxo-4-hexenoyl-CoA + CoA <=> 3-Methylcrotonyl-CoA + Acetyl-CoA (R08095, EC 2.3.1.16). Catalysed by acetyl-CoA acyltransferase: pcaF_1, pcaF_2, fadA_1, fadI_1, paaJ, fadA_4.
- cis-2-Methyl-5-isopropylhexa-2,5-dienoyl-CoA => 3-Hydroxy-2,6-dimethyl-5-methylene-heptanoyl-CoA. cis-2-Methyl-5-isopropylhexa-2,5-dienoyl-CoA + H2O <=> 3-Hydroxy-2,6-dimethyl-5-methylene-heptanoyl-CoA (R06411, EC 4.2.1.17). Catalysed by enoyl-CoA hydratase: echA8_3, echA8_4, DSM43276_03173; 3-hydroxyacyl-CoA dehydrogenase / enoyl-CoA hydratase / 3-hydroxybutyryl-CoA epimerase: fadJ.
- trans-2-Methyl-5-isopropylhexa-2,5-dienoyl-CoA => 3-Hydroxy-2,6-dimethyl-5-methylene-heptanoyl-CoA. trans-2-Methyl-5-isopropylhexa-2,5-dienoyl-CoA + H2O <=> 3-Hydroxy-2,6-dimethyl-5-methylene-heptanoyl-CoA (R06412, EC 4.2.1.17). Catalysed by enoyl-CoA hydratase: echA8_3, echA8_4, DSM43276_03173; 3-hydroxyacyl-CoA dehydrogenase / enoyl-CoA hydratase / 3-hydroxybutyryl-CoA epimerase: fadJ.
- Links (R)-(+)-Citronellal and Citronellate. (R)-(+)-Citronellal + NAD+ + H2O <=> Citronellate + NADH + H+ (R08087, EC 1.2.1.-). Catalysed by citronellol/citronellal dehydrogenase: gdhIV (DSM43276_03758).
- Citronellyl-CoA => Geranoyl-CoA. Citronellyl-CoA + Acceptor <=> Geranoyl-CoA + Reduced acceptor (R08089, EC 1.3.99.-). Catalysed by citronellyl-CoA dehydrogenase: acrC_5 (DSM43276_01613).
- Links (S)-(-)-Citronellal and Citronellate. (S)-(-)-Citronellal + NAD+ + H2O <=> Citronellate + NADH + H+ (R08096, EC 1.2.1.-). Catalysed by citronellol/citronellal dehydrogenase: gdhIV.
- Links beta-Citronellol and (R)-(+)-Citronellal. beta-Citronellol + NAD+ <=> (R)-(+)-Citronellal + NADH + H+ (R10125, EC 1.1.1.-). Catalysed by citronellol/citronellal dehydrogenase: gdhIV.
- Links (-)-Citronellol and (S)-(-)-Citronellal. (-)-Citronellol + NAD+ <=> (S)-(-)-Citronellal + NADH + H+ (R10126, EC 1.1.1.-). Catalysed by citronellol/citronellal dehydrogenase: gdhIV.
